Pathway: Selenocompound metabolism - Runella sp. SP2
KEGG pathway rup00450
Organism: Runella sp. SP2 (Prokaryotes > Bacteria > Bacteroidota > Runella)
The steps and any description are KEGG's general ones. This genome's genes are matched to them by orthology.
Class: Metabolism > Metabolism of other amino acids

Reactions
- L-Selenocysteine => L-Alanine + Hydrogen selenide. L-Selenocysteine + Reduced acceptor <=> Hydrogen selenide + L-Alanine + Acceptor (R03599, EC 4.4.1.16). Catalysed by cysteine desulfurase / selenocysteine lyase: DTQ70_07475, DTQ70_12400.
- Hydrogen selenide => Selenophosphoric acid. ATP + Hydrogen selenide + H2O <=> AMP + Selenophosphoric acid + Orthophosphate (R03595, EC 2.7.9.3). Catalysed by selenide, water dikinase: DTQ70_12085.
- Selenate => Adenylyl selenate. ATP + Selenate <=> Diphosphate + Adenylyl selenate (R04929, EC 2.7.7.4). Catalysed by sulfate adenylyltransferase subunit 1: DTQ70_24135; sulfate adenylyltransferase subunit 2: DTQ70_24140.
- L-Selenocysteine => L-Selenocystathionine. O-Phosphorylhomoserine + L-Selenocysteine <=> L-Selenocystathionine + Orthophosphate (R04944, EC 2.5.1.48). Catalysed by cystathionine gamma-synthase: DTQ70_09015.
- L-Selenocystathionine => Selenohomocysteine. L-Selenocystathionine + H2O <=> Selenohomocysteine + Ammonia + Pyruvate (R04941, EC 4.4.1.13). Catalysed by cysteine-S-conjugate beta-lyase: DTQ70_09895.
- Selenohomocysteine => L-Selenomethionine. Selenohomocysteine + 5-Methyltetrahydropteroyltri-L-glutamate <=> L-Selenomethionine + Tetrahydropteroyltri-L-glutamate (R09365, EC 2.1.1.13, 2.1.1.14). Catalysed by 5-methyltetrahydrofolate--homocysteine methyltransferase: DTQ70_11100; 5-methyltetrahydropteroyltriglutamate--homocysteine methyltransferase: DTQ70_15905, DTQ70_08250.
- L-Selenomethionine => Selenomethionyl-tRNA(Met). ATP + L-Selenomethionine + tRNA(Met) <=> AMP + Diphosphate + Selenomethionyl-tRNA(Met) (R04773, EC 6.1.1.10). Catalysed by methionyl-tRNA synthetase: DTQ70_01500.
- L-Selenocysteine => L-Selenocystathionine. O-Succinyl-L-homoserine + L-Selenocysteine <=> L-Selenocystathionine + Succinate (R04946, EC 2.5.1.48). Catalysed by cystathionine gamma-synthase: DTQ70_09015.
- Selenite => Hydrogen selenide. Hydrogen selenide + 3 NADP+ + 3 H2O <=> Selenite + 3 NADPH + 5 H+ (R03596, EC 1.8.1.9). Catalysed by thioredoxin reductase (NADPH): DTQ70_17725, trxB (DTQ70_28675).
- Methylselenic acid => Methaneselenol. 2 NADPH + 2 H+ + Methylselenic acid <=> 2 NADP+ + 2 H2O + Methaneselenol (R09372, EC 1.8.1.9). Catalysed by thioredoxin reductase (NADPH): DTQ70_17725, trxB.
